Organism: Glycine max
Source: MapMan bin assignment (MapMan store resource 533)

Genes assigned to this bin (2):
- LOC100527093 (uncharacterized LOC100527093)
- LOC100781378 (trafficking protein particle complex subunit 2)

MapMan bin: Vesicle trafficking > anterograde trafficking > vesicle tethering > TRAPP-I tethering complex > component TRAPPC2/TRS20
Identifier: 22.1.3.1.2
Parent bin: Vesicle trafficking > anterograde trafficking > vesicle tethering > TRAPP-I tethering complex
